Ribosome biogenesis in eukaryotes - Pollutimonas thiosulfatoxidans
KEGG pathway pus03008
Organism: Pollutimonas thiosulfatoxidans (Prokaryotes > Bacteria > Betaproteobacteria > Pollutimonas)
Genes are placed on KEGG's reference pathway by orthology. The organism may not use every step.
Only part of this genome's gene assignments is listed here.
Class: Genetic Information Processing > Translation

[Genes]
* CKA81_07130: oligoribonuclease [K13288; EC 3.1.-.-]
